Organism: Sorghum bicolor
Source: MapMan bin assignment (PLAZA 5.0)

Genes assigned to this bin (33):
LOC110434042, Sobic.010G044300, LOC110431417, LOC110430768, Sobic.009G061700, LOC110432403, Sobic.001G492700, Sobic.004G352800, Sobic.003G086500, LOC8081413, Sobic.009G231000, Sobic.010G156500, Sobic.003G252800, LOC110430523, Sobic.003G299100, Sobic.009G196500, Sobic.009G196400, Sobic.009G196600, Sobic.003G299300, LOC8080106, Sobic.004G110600, Sobic.001G430100, LOC110431155, LOC8070260, Sobic.002G068500,
LOC110436380, Sobic.001G202700, LOC8058698, Sobic.009G230900, LOC8082881, Sobic.010G043900, LOC8079242, Sobic.004G041700

MapMan bin: Phytohormone action > signalling peptides > NCRP (non-cysteine-rich-peptide) category > CLE-peptide activity > CLE-precursor polypeptide
Identifier: 11.10.1.10.1
Parent bin: Phytohormone action > signalling peptides > NCRP (non-cysteine-rich-peptide) category > CLE-peptide activity
